# Ribosome - Bacillus methanolicus
KEGG pathway bmet03010
Organism: Bacillus methanolicus (Prokaryotes > Bacteria > Bacilli > Bacillus)
Projected from a reference pathway through KEGG orthologs, so not all of it need apply to this organism.
Class: Genetic Information Processing > Translation

Genes:
- ypfD (BMMGA3_10845): 30S ribosomal protein S1 [K02945]
- rpsB (BMMGA3_06255): 30S ribosomal protein S2 [K02967]
- rpsC (BMMGA3_00725): 30S ribosomal protein S3 [K02982]
- rpsD (BMMGA3_13280): 30S ribosomal protein S4 [K02986]
- rpsE (BMMGA3_00780): 30S ribosomal protein S5 [K02988]
- rpsF (BMMGA3_16675): 30S ribosomal protein S6 [K02990]
- rpsG (BMMGA3_00675): 30S ribosomal protein S7 [K02992]
- rpsH (BMMGA3_00765): 30S ribosomal protein S8 [K02994]
- rpsI (BMMGA3_00870): 30S ribosomal protein S9 [K02996]
- rpsJ (BMMGA3_00690): 30S ribosomal protein S10 [K02946]
- rpsK (BMMGA3_00830): 30S ribosomal protein S11 [K02948]
- rpsL (BMMGA3_00670): 30S ribosomal protein S12 [K02950]
- rpsM (BMMGA3_00825): 30S ribosomal protein S13 [K02952]
- BMMGA3_02170: 30S ribosomal protein S14 [K02954]
- BMMGA3_00760: hypothetical protein [K02954]
- BMMGA3_06350: 30S ribosomal protein S15 [K02956]
- rpsP (BMMGA3_06000): 30S ribosomal protein S16 [K02959]
- rpsQ (BMMGA3_00740): 30S ribosomal protein S17 [K02961]
- BMMGA3_16665: hypothetical protein [K02963]
- rpsS (BMMGA3_00715): 30S ribosomal protein S19 [K02965]
- BMMGA3_12070: hypothetical protein [K02968]
- BMMGA3_11995: hypothetical protein [K02970]
- rplA (BMMGA3_00635): 50S ribosomal protein L1 [K02863]
- rplB (BMMGA3_00710): 50S ribosomal protein L2 [K02886]
- rplC (BMMGA3_00695): 50S ribosomal protein L3 [K02906]
- rplD (BMMGA3_00700): 50S ribosomal protein L4 [K02926]
- rplE (BMMGA3_00755): 50S ribosomal protein L5 [K02931]
- rplF (BMMGA3_00770): 50S ribosomal protein L6 [K02933]
- rplL (BMMGA3_00645): 50S ribosomal protein L7/L12 [K02935]
- rplI (BMMGA3_16645): 50S ribosomal protein L9 [K02939]
- rplJ (BMMGA3_00640): 50S ribosomal protein L10 [K02864]
- rplK (BMMGA3_00630): 50S ribosomal protein L11 [K02867]
- rplM (BMMGA3_00865): 50S ribosomal protein L13 [K02871]
- BMMGA3_00745: 50S ribosomal protein L14 [K02874]
- rplO (BMMGA3_00790): 50S ribosomal protein L15 [K02876]
- rplP (BMMGA3_00730): 50S ribosomal protein L16 [K02878]
- rplQ (BMMGA3_00840): 50S ribosomal protein L17 [K02879]
- rplR (BMMGA3_00775): 50S ribosomal protein L18 [K02881]
- rplS (BMMGA3_06025): 50S ribosomal protein L19 [K02884]
- rplT (BMMGA3_12960): 50S ribosomal protein L20 [K02887]
- rplU (BMMGA3_12505): 50S ribosomal protein L21 [K02888]
- rplV (BMMGA3_00720): 50S ribosomal protein L22 [K02890]
- BMMGA3_00705: 50S ribosomal protein L23 [K02892]
- rplX (BMMGA3_00750): 50S ribosomal protein L24 [K02895]
- rplY (BMMGA3_00300): 50S ribosomal protein L25 [K02897]
- rpmA (BMMGA3_12495): 50S ribosomal protein L27 [K02899]
- BMMGA3_05920: hypothetical protein [K02902]
- BMMGA3_00735: hypothetical protein [K02904]
- BMMGA3_00785: hypothetical protein [K02907]
- BMMGA3_16100: hypothetical protein [K02909]
- BMMGA3_05575: hypothetical protein [K02911]
- BMMGA3_00615: hypothetical protein [K02913]
- BMMGA3_02215: hypothetical protein [K02913]
- BMMGA3_11700: hypothetical protein [K02913]
- BMMGA3_12965: hypothetical protein [K02916]
- BMMGA3_00820: hypothetical protein [K02919]
- BMMGA3_00665: hypothetical protein [K07590]
- BMMGA3_r00460: 16S ribosomal RNA [K01977]
- BMMGA3_r13860: 16S ribosomal RNA [K01977]
- BMMGA3_r03530: 16S ribosomal RNA [K01977]
- BMMGA3_r00520: 16S ribosomal RNA [K01977]
- BMMGA3_r01615: 16S ribosomal RNA [K01977]
- BMMGA3_r00145: 16S ribosomal RNA [K01977]
- BMMGA3_r00910: 16S ribosomal RNA [K01977]
- BMMGA3_r01410: 16S ribosomal RNA [K01977]
- BMMGA3_r00040: 16S ribosomal RNA [K01977]
- BMMGA3_r00915: 23S ribosomal RNA [K01980]
- BMMGA3_r00465: 23S ribosomal RNA [K01980]
- BMMGA3_r03535: 23S ribosomal RNA [K01980]
- BMMGA3_r01620: 23S ribosomal RNA [K01980]
- BMMGA3_r01415: 23S ribosomal RNA [K01980]
- BMMGA3_r13855: 23S ribosomal RNA [K01980]
- BMMGA3_r00055: 23S ribosomal RNA [K01980]
- BMMGA3_r00160: 23S ribosomal RNA [K01980]
- BMMGA3_r00525: 23S ribosomal RNA [K01980]
- BMMGA3_r00060: 5S ribosomal RNA [K01985]
- BMMGA3_r00530: 5S ribosomal RNA [K01985]
- BMMGA3_r00165: 5S ribosomal RNA [K01985]
- BMMGA3_r13850: 5S ribosomal RNA [K01985]
- BMMGA3_r00920: 5S ribosomal RNA [K01985]
- BMMGA3_r00470: 5S ribosomal RNA [K01985]
- BMMGA3_r01625: 5S ribosomal RNA [K01985]
- BMMGA3_r01420: 5S ribosomal RNA [K01985]
- BMMGA3_r03540: 5S ribosomal RNA [K01985]
